A KEGG organism pathway
Organism: Rhodopseudomonas sp. BAL398 (Prokaryotes > Bacteria > Alphaproteobacteria > Rhodopseudomonas)
The steps and any description are KEGG's general ones. This genome's genes are matched to them by orthology.
Only part of this genome's gene assignments is listed here.

## Genes
  secA (RBJ75_21010): preprotein translocase subunit SecA [K03070; EC 7.4.2.8]
  secB (RBJ75_20225): preprotein translocase subunit SecB [K03071]
  secE (RBJ75_02960): preprotein translocase subunit SecE [K03073]
  secF (RBJ75_05715): preprotein translocase subunit SecF [K03074]
  secG (RBJ75_06205): preprotein translocase subunit SecG [K03075]
  secY (RBJ75_03190): preprotein translocase subunit SecY [K03076]
  ffh (RBJ75_19580): signal recognition particle subunit SRP54 [K03106; EC 3.6.5.4]
  ftsY (RBJ75_19630): fused signal recognition particle receptor [K03110]
  tatB (RBJ75_06015): sec-independent protein translocase protein TatB [K03117]
  tatC (RBJ75_06010): sec-independent protein translocase protein TatC [K03118]
  virB10 (RBJ75_29220): type IV secretion system protein VirB10 [K03195]
  virB11 (RBJ75_29225): type IV secretion system protein VirB11 [K03196; EC 7.4.2.8]
  virB9 (RBJ75_29215): type IV secretion system protein VirB9 [K03204]
  yajC (RBJ75_05725): preprotein translocase subunit YajC [K03210]
  yidC (RBJ75_22640): YidC/Oxa1 family membrane protein insertase [K03217]

The pathway described above: Bacterial secretion system - Rhodopseudomonas sp. BAL398
KEGG pathway rhol03070
Class: Environmental Information Processing > Membrane transport
